Glutathione metabolism in Streptomyces subrutilus

Class: Sulfur metabolism. Proteins placed by automatic annotation (unreviewed entries).

Member: glutathione gamma-glutamate hydrolase (EC 3.4.19.13); gamma-glutamyltransferase (EC 2.3.2.2). Genes: BGK67_26465 (A0A1E5PXV9), ggt (CP968_07130, A0A5P2UHZ9)
  glutathione + H2O = L-cysteinylglycine + L-glutamate [RHEA:28807]
  an N-terminal (5-L-glutamyl)-[peptide] + an alpha-amino acid = 5-L-glutamyl amino acid + an N-terminal L-alpha-aminoacyl-[peptide] [RHEA:23904]
  an S-substituted glutathione + H2O = an S-substituted L-cysteinylglycine + L-glutamate [RHEA:59468]
